Glycine biosynthesis in Streptococcus gwangjuensis

Class: Amino-acid biosynthesis. Proteins placed by automatic annotation (unreviewed entries).

Sub-pathway: glycine from L-serine
Step 1 of 1: glycine hydroxymethyltransferase (EC 2.1.2.1). Genes: glyA (D7D53_04545, A0A387AXG3)
  (6R)-5,10-methylene-5,6,7,8-tetrahydrofolate + glycine + H2O = (6S)-5,6,7,8-tetrahydrofolate + L-serine [RHEA:15481]
